A KEGG organism pathway
Organism: Pseudomonas taiwanensis (Prokaryotes > Bacteria > other Gammaproteobacteria > Pseudomonas)
Projected from a reference pathway through KEGG orthologs, so not all of it need apply to this organism.

[Reactions]
Bromoxynil => 3,5-Dibromo-4-hydroxybenzamide. Bromoxynil + H2O <=> 3,5-Dibromo-4-hydroxybenzamide (R07780, EC 4.2.1.84). Catalysed by nitrile hydratase subunit alpha: nthA (ICN73_20690); nitrile hydratase subunit beta: nthB (ICN73_20695).
2-Fluorobenzoate => 2-Fluorocyclohexadiene-cis,cis-1,2-diol-1-carboxylate. 2-Fluorobenzoate + NADH + H+ + Oxygen <=> 2-Fluorocyclohexadiene-cis,cis-1,2-diol-1-carboxylate + NAD+ (R08100, EC 1.14.12.10). Catalysed by benzoate/toluate 1,2-dioxygenase subunit alpha: benA (ICN73_19830); benzoate/toluate 1,2-dioxygenase subunit beta: benB (ICN73_19825); benzoate/toluate 1,2-dioxygenase reductase component: ICN73_19820.
2-Fluorobenzoate => 6-Fluorocyclohexadiene-cis,cis-1,2-diol-1-carboxylate. 2-Fluorobenzoate + NADH + H+ + Oxygen <=> 6-Fluorocyclohexadiene-cis,cis-1,2-diol-1-carboxylate + NAD+ (R08101, EC 1.14.12.10). Catalysed by benzoate/toluate 1,2-dioxygenase subunit alpha: benA; benzoate/toluate 1,2-dioxygenase subunit beta: benB; benzoate/toluate 1,2-dioxygenase reductase component: ICN73_19820.
3-Fluorocatechol => 2-Fluoro-cis,cis-muconate. 3-Fluorocatechol + Oxygen <=> 2-Fluoro-cis,cis-muconate (R08114, EC 1.13.11.1). Catalysed by catechol 1,2-dioxygenase: catA (ICN73_19805), catA (ICN73_22390).
4-Fluorocatechol => 3-Fluoro-cis,cis-muconate. 4-Fluorocatechol + Oxygen <=> 3-Fluoro-cis,cis-muconate (R08115, EC 1.13.11.1). Catalysed by catechol 1,2-dioxygenase: catA.
3-Fluoro-cis,cis-muconate <=> 4-Fluoromuconolactone (R08116, EC 5.5.1.1). Catalysed by muconate cycloisomerase: ICN73_22400.
3-Fluorobenzoate => 3-Fluorocyclohexadiene-cis,cis-1,2-diol-1-carboxylate. 3-Fluorobenzoate + NADH + Oxygen + H+ <=> 3-Fluorocyclohexadiene-cis,cis-1,2-diol-1-carboxylate + NAD+ (R08108, EC 1.14.12.10). Catalysed by benzoate/toluate 1,2-dioxygenase subunit alpha: benA; benzoate/toluate 1,2-dioxygenase subunit beta: benB; benzoate/toluate 1,2-dioxygenase reductase component: ICN73_19820.
3-Fluorocyclohexadiene-cis,cis-1,2-diol-1-carboxylate => 3-Fluorocatechol. 3-Fluorocyclohexadiene-cis,cis-1,2-diol-1-carboxylate + NAD+ <=> 3-Fluorocatechol + NADH + CO2 + H+ (R08111, EC 1.3.1.25). Catalysed by dihydroxycyclohexadiene carboxylate dehydrogenase: ICN73_19815.
3-Fluorobenzoate => 5-Fluorocyclohexadiene-cis,cis-1,2-diol-1-carboxylate. 3-Fluorobenzoate + NADH + H+ + Oxygen <=> 5-Fluorocyclohexadiene-cis,cis-1,2-diol-1-carboxylate + NAD+ (R08109, EC 1.14.12.10). Catalysed by benzoate/toluate 1,2-dioxygenase subunit alpha: benA; benzoate/toluate 1,2-dioxygenase subunit beta: benB; benzoate/toluate 1,2-dioxygenase reductase component: ICN73_19820.
5-Fluorocyclohexadiene-cis,cis-1,2-diol-1-carboxylate => 4-Fluorocatechol. 5-Fluorocyclohexadiene-cis,cis-1,2-diol-1-carboxylate + NAD+ <=> 4-Fluorocatechol + NADH + CO2 + H+ (R08112, EC 1.3.1.25). Catalysed by dihydroxycyclohexadiene carboxylate dehydrogenase: ICN73_19815.
4-Fluorobenzoate => 4-Fluorocyclohexadiene-cis,cis-1,2-diol-1-carboxylate. 4-Fluorobenzoate + NADH + H+ + Oxygen <=> 4-Fluorocyclohexadiene-cis,cis-1,2-diol-1-carboxylate + NAD+ (R08110, EC 1.14.12.10). Catalysed by benzoate/toluate 1,2-dioxygenase subunit alpha: benA; benzoate/toluate 1,2-dioxygenase subunit beta: benB; benzoate/toluate 1,2-dioxygenase reductase component: ICN73_19820.
4-Fluorocyclohexadiene-cis,cis-1,2-diol-1-carboxylate => 4-Fluorocatechol. 4-Fluorocyclohexadiene-cis,cis-1,2-diol-1-carboxylate + NAD+ <=> 4-Fluorocatechol + NADH + CO2 + H+ (R08113, EC 1.3.1.25). Catalysed by dihydroxycyclohexadiene carboxylate dehydrogenase: ICN73_19815.

The pathway described above: Fluorobenzoate degradation - Pseudomonas taiwanensis
KEGG pathway ptai00364
Class: Metabolism > Xenobiotics biodegradation and metabolism
